Organism: Lysinibacillus halotolerans. Proteins placed by automatic annotation (unreviewed entries).

Sub-pathway: CDP-diacylglycerol from sn-glycerol 3-phosphate
Step 3 of 3: phosphatidate cytidylyltransferase (EC 2.7.7.41). Genes: EC501_00805 (A0A3M8HH79)
  a 1,2-diacyl-sn-glycero-3-phosphate + CTP + H(+) = a CDP-1,2-diacyl-sn-glycerol + diphosphate [RHEA:16229]

Pathway: CDP-diacylglycerol biosynthesis (phospholipid metabolism) in Lysinibacillus halotolerans.
